MapMan bin: RNA processing > pre-mRNA splicing > U2-type-intron-specific major spliceosome > U1 small nuclear ribonucleoprotein particle (snRNP) > accessory protein activities > pre-mRNA splicing factor (RBM25)
Species: Cardamine hirsuta
Database: MapMan bin assignment (PLAZA 5.0)
Identifier: 16.2.1.1.5.1
Parent bin: RNA processing > pre-mRNA splicing > U2-type-intron-specific major spliceosome > U1 small nuclear ribonucleoprotein particle (snRNP) > accessory protein activities

Genes assigned to this bin (1):
- CARHR052750
